Various types of N-glycan biosynthesis - Balaenoptera musculus (blue whale)
KEGG pathway bmus00513
Organism: Balaenoptera musculus (blue whale) (Eukaryotes > Animals > Mammals > Artiodactyla)
Genes are placed on KEGG's reference pathway by orthology. The organism may not use every step.
Class: Metabolism > Glycan biosynthesis and metabolism

Reactions
* (Glc)3 (GlcNAc)2 (Man)9 (PP-Dol)1 + Protein asparagine => Dolichyl diphosphate + (Glc)3 (GlcNAc)2 (Man)9 (Asn)1. Protein asparagine + G00008 <=> Dolichyl diphosphate + G00009 (R05976, EC 2.4.99.18). Catalysed by dolichyl-diphosphooligosaccharide---protein glycosyltransferase subunit 4: OST4 (118906209); dolichyl-diphosphooligosaccharide---protein glycosyltransferase: STT3A (118899285), STT3B (118903417); dolichyl-diphosphooligosaccharide---protein glycosyltransferase subunit 1 (ribophorin I): RPN1 (118903388); dolichyl-diphosphooligosaccharide---protein glycosyltransferase subunit 2 (ribophorin II): RPN2 (118881052); dolichyl-diphosphooligosaccharide---protein glycosyltransferase subunit DAD1/OST2: DAD1 (118891139); dolichyl-diphosphooligosaccharide---protein glycosyltransferase subunit DDOST/WBP1: DDOST (118892409); dolichyl-diphosphooligosaccharide---protein glycosyltransferase subunit MAGT1/TUSC3: TUSC3 (118887970), MAGT1 (118888740); oligosaccharyltransferase complex subunit OSTC: OSTC (118896031); transmembrane protein 258: TMEM258 (118899380), 118900670; dolichyl-diphosphooligosaccharide--protein glycosyltransferase subunit KCP2: KRTCAP2 (118901328).
* (GlcNAc)2 (Man)9 (Asn)1 => (GlcNAc)2 (Man)8 (Asn)1. H2O + G00011 <=> D-Mannose + G10694 (R06722, EC 3.2.1.209). Catalysed by endoplasmic reticulum Man9GlcNAc2 1,2-alpha-mannosidase: MAN1B1 (118896702).
* (GlcNAc)2 (Man)8 (Asn)1 => (GlcNAc)2 (Man)5 (Asn)1. G10694 + 3 H2O <=> G00012 + 3 D-Mannose (R12479, EC 3.2.1.113). Catalysed by mannosyl-oligosaccharide alpha-1,2-mannosidase: MAN1A2 (118896350), MAN1C1 (118898860), MAN1A1 (118904874).
* (GlcNAc)2 (Man)5 (Asn)1 => (GlcNAc)3 (Man)5 (Asn)1. UDP-N-acetyl-D-glucosamine + G00012 <=> UDP + G00013 (R05983, EC 2.4.1.101). Catalysed by alpha-1,3-mannosyl-glycoprotein beta-1,2-N-acetylglucosaminyltransferase: MGAT1 (118892388).
* (GlcNAc)3 (Man)5 (Asn)1 => (GlcNAc)3 (Man)3 (Asn)1. G00013 + 2 H2O <=> G00014 + 2 alpha-D-Mannose (R05984, EC 3.2.1.114). Catalysed by alpha-mannosidase II: MAN2A2 (118890210), MAN2A1 (118892852).
* (GlcNAc)3 (Man)3 (Asn)1 => (GlcNAc)4 (Man)3 (Asn)1. UDP-N-acetyl-D-glucosamine + G00014 <=> UDP + G00015 (R05985, EC 2.4.1.143). Catalysed by alpha-1,6-mannosyl-glycoprotein beta-1,2-N-acetylglucosaminyltransferase: MGAT2 (118889990).
* (GlcNAc)4 (Man)3 (Asn)1 => Core fucose. GDP-L-fucose + G00015 <=> GDP + Core fucose (R05988, EC 2.4.1.68). Catalysed by glycoprotein 6-alpha-L-fucosyltransferase: FUT8 (118890811).
* Core fucose => (Gal)2 (GlcNAc)4 (LFuc)1 (Man)3 (Asn)1. 2 UDP-D-galactose + Core fucose <=> 2 UDP + G00017 (R05989, EC 2.4.1.38). Catalysed by beta-1,4-galactosyltransferase 1: B4GALT1 (118896729); beta-1,4-galactosyltransferase 2: B4GALT2 (118883450); beta-1,4-galactosyltransferase 3: B4GALT3 (118884180), 118885136.
* (GlcNAc)3 (Man)3 (Asn)1 => (GlcNAc)3 (LFuc)1 (Man)3 (Asn)1. GDP-L-fucose + G00014 <=> GDP + G10770 (R09319, EC 2.4.1.68). Catalysed by glycoprotein 6-alpha-L-fucosyltransferase: FUT8.
* (Gal)1 (GlcNAc)3 (LFuc)1 (Man)3 (Asn)1 => (Gal)1 (GlcNAc)2 (LFuc)1 (Man)3 (Asn)1. G13057 + H2O <=> N-Acetyl-D-glucosamine + G13058 (R09323, EC 3.2.1.52). Catalysed by hexosaminidase: HEXD (118886315).
* UDP-N-acetyl-D-glucosamine + N-Acetyl-D-glucosaminyldiphosphodolichol <=> UDP + N,N'-Chitobiosyldiphosphodolichol (R05970, EC 2.4.1.141). Catalysed by beta-1,4-N-acetylglucosaminyltransferase: ALG13 (118888459); beta-1,4-N-acetylglucosaminyltransferase: ALG14 (118891884).
* GDP-D-mannose + N,N'-Chitobiosyldiphosphodolichol <=> GDP + G00003 (R05972, EC 2.4.1.142). Catalysed by beta-1,4-mannosyltransferase: ALG1 (118881514).
* GDP-D-mannose + G00003 <=> GDP + G00004 (R05973, EC 2.4.1.132). Catalysed by alpha-1,3/alpha-1,6-mannosyltransferase: ALG2 (118896923).
* UDP-N-acetyl-D-glucosamine + G00015 <=> UDP + G00020 (R05987, EC 2.4.1.145). Catalysed by alpha-1,3-mannosylglycoprotein beta-1,4-N-acetylglucosaminyltransferase A/B: MGAT4B (118892931), MGAT4D (118895465), MGAT4A (118905956).
* G00005 + GDP-D-mannose <=> G10526 + GDP (R06127, EC 2.4.1.131). Catalysed by alpha-1,2-mannosyltransferase: ALG11 (118884173).
* G10526 + GDP-D-mannose <=> G00006 + GDP (R06128, EC 2.4.1.131). Catalysed by alpha-1,2-mannosyltransferase: ALG11.
* GDP-D-mannose + G00004 <=> GDP + G00005 (R06238, EC 2.4.1.257). Catalysed by alpha-1,3/alpha-1,6-mannosyltransferase: ALG2.
* Dolichyl phosphate D-mannose + G00006 <=> Dolichyl phosphate + G10595 (R06258, EC 2.4.1.258). Catalysed by alpha-1,3-mannosyltransferase: ALG3 (118894816).
* Dolichyl phosphate D-mannose + G10596 <=> Dolichyl phosphate + G10597 (R06260, EC 2.4.1.260). Catalysed by alpha-1,6-mannosyltransferase: ALG12 (118901775).
* Dolichyl phosphate D-mannose + G10597 <=> Dolichyl phosphate + G00007 (R06261, EC 2.4.1.261). Catalysed by alpha-1,2-mannosyltransferase: ALG9 (118899291).

Interactions and regulation (reference wiring, genes placed by orthology)
* Key: -> activation, -| inhibition, => induced expression, =| repressed expression, --- binding, -+- dissociation, ..> indirect effect, -/- lost interaction, ... state change.
* MAN1B1 is linked to MAN1A2/MAN1C1/MAN1A1 (relation type not given)
* MAN1A2/MAN1C1/MAN1A1 is linked to MGAT1 (relation type not given)
* MGAT1 is linked to MAN2A2/MAN2A1 (relation type not given)
* MAN2A2/MAN2A1 is linked to MGAT2 (relation type not given)

Other genes on the map
* ST3GAL3 (118902841): LOW QUALITY PROTEIN: CMP-N-acetylneuraminate-beta-1,4-galactoside alpha-2,3-sialyltransferase [K00781; EC 2.4.3.6]
* B4GALNT3 (118902426): beta-1,4-N-acetylgalactosaminyltransferase 3 isoform X1 [K09656; EC 2.4.1.244]
* B4GALNT4 (118898692): N-acetyl-beta-glucosaminyl-glycoprotein 4-beta-N-acetylgalactosaminyltransferase 1 isoform X1 [K09657; EC 2.4.1.244]
* CHST8 (118885531): carbohydrate sulfotransferase 8 [K09672; EC 2.8.2.-]
* CHST9 (118880226): carbohydrate sulfotransferase 9 [K09673; EC 2.8.2.-]
* HEXA (118890618): beta-hexosaminidase subunit alpha isoform X1 [K12373; EC 3.2.1.52]
* HEXB (118891818): beta-hexosaminidase subunit beta [K12373; EC 3.2.1.52]
* MGAT4C (118902389): alpha-1,3-mannosyl-glycoprotein 4-beta-N-acetylglucosaminyltransferase C [K13748; EC 2.4.1.201, 2.4.1.145]

Modules complete in this genome
* N-glycosylation by oligosaccharyltransferase (M00072)
